Ectoine biosynthesis in Sinobaca qinghaiensis

Class: Amine and polyamine biosynthesis. Proteins placed by automatic annotation (unreviewed entries).

Sub-pathway: L-ectoine from L-aspartate 4-semialdehyde
Step 1 of 3: diaminobutyrate--2-oxoglutarate transaminase (EC 2.6.1.76). Genes: ATL39_2447 (A0A419UZD5)
  L-2,4-diaminobutanoate + 2-oxoglutarate = L-aspartate 4-semialdehyde + L-glutamate [RHEA:11160]
Step 2 of 3: diaminobutyrate acetyltransferase (EC 2.3.1.178). Genes: ectA (ATL39_2446, A0A419UZD4)
  L-2,4-diaminobutanoate + acetyl-CoA = (2S)-4-acetamido-2-aminobutanoate + CoA + H(+) [RHEA:16901]
Step 3 of 3: ectoine synthase (EC 4.2.1.108). Genes: ectC (ATL39_2448, A0A419UZG3)
  (2S)-4-acetamido-2-aminobutanoate = L-ectoine + H2O [RHEA:17281]
